PHAs Metabolism in Photobacterium profundum SS9
Subsystem of EMBL GEMs Photobacterium profundum SS9, a genome-scale metabolic model of Photobacterium profundum SS9. It holds 14 reactions and 1 gene.
The model file names no subsystems; reactions are grouped by the subsystem or pathway that their identifiers have in BiGG, VMH, KEGG or MetaCyc, so a group may be only a fragment of its pathway.

1. DPHAPC100
   CoA + C10:0-Medium-chain length Polyhydroxyalkanoate. → (R)-Hydroxydecanoyl-CoA + Medium-chain length Polyhydroxyalkanoate growing.  (cytosol)

2. PHAPC100
   (R)-Hydroxydecanoyl-CoA + Medium-chain length Polyhydroxyalkanoate growing. → CoA + C10:0-Medium-chain length Polyhydroxyalkanoate.  (cytosol)
   Genes: WP_011221829.1

3. PHAPC120
   (R)-3-Hydroxydodecanoyl-CoA + Medium-chain length Polyhydroxyalkanoate growing. → CoA + C12:0-Medium-chain length Polyhydroxyalkanoate.  (cytosol)
   Genes: WP_011221829.1

4. DPHAPC120
   CoA + C12:0-Medium-chain length Polyhydroxyalkanoate. → (R)-3-Hydroxydodecanoyl-CoA + Medium-chain length Polyhydroxyalkanoate growing.  (cytosol)

5. PHAPC121
   (R)-Hydroxydodecanoyl-5-en-CoA + Medium-chain length Polyhydroxyalkanoate growing. → CoA + C12:1-Medium-chain length Polyhydroxyalkanoate.  (cytosol)
   Genes: WP_011221829.1

6. DPHAPC121
   CoA + C12:1-Medium-chain length Polyhydroxyalkanoate. → (R)-Hydroxydodecanoyl-5-en-CoA + Medium-chain length Polyhydroxyalkanoate growing.  (cytosol)

7. PHAPC140
   (R)-3-hydroxytetradecanoyl-coa + Medium-chain length Polyhydroxyalkanoate growing. → CoA + C14:0-Medium-chain length Polyhydroxyalkanoate.  (cytosol)
   Genes: WP_011221829.1

8. DPHAPC140
   CoA + C14:0-Medium-chain length Polyhydroxyalkanoate. → (R)-3-hydroxytetradecanoyl-coa + Medium-chain length Polyhydroxyalkanoate growing.  (cytosol)

9. PHAPC141
   (R)-3-hydroxy-cis-myristol-7-eoyl-CoA + Medium-chain length Polyhydroxyalkanoate growing. → CoA + C14:1-Medium-chain length Polyhydroxyalkanoate.  (cytosol)
   Genes: WP_011221829.1

10. DPHAPC141
   CoA + C14:1-Medium-chain length Polyhydroxyalkanoate. → (R)-3-hydroxy-cis-myristol-7-eoyl-CoA + Medium-chain length Polyhydroxyalkanoate growing.  (cytosol)

11. PHAPC60
   (R)-Hydroxyhexanoyl-CoA + Medium-chain length Polyhydroxyalkanoate growing. → CoA + C6:0-Medium-chain length Polyhydroxyalkanoate  (cytosol)
   Genes: WP_011221829.1

12. DPHAPC60
   CoA + C6:0-Medium-chain length Polyhydroxyalkanoate → (R)-Hydroxyhexanoyl-CoA + Medium-chain length Polyhydroxyalkanoate growing.  (cytosol)

13. PHAPC80
   (R)-Hydroxyoctanoyl-CoA + Medium-chain length Polyhydroxyalkanoate growing. → CoA + C8:0-Medium-chain length Polyhydroxyalkanoate.  (cytosol)
   Genes: WP_011221829.1

14. DPHAPC80
   CoA + C8:0-Medium-chain length Polyhydroxyalkanoate. → (R)-Hydroxyoctanoyl-CoA + Medium-chain length Polyhydroxyalkanoate growing.  (cytosol)